GDP-alpha-D-mannose biosynthesis in Aquarana catesbeiana

Class: Nucleotide-sugar biosynthesis. Proteins placed by automatic annotation (unreviewed entries).

Sub-pathway: alpha-D-mannose 1-phosphate from D-fructose 6-phosphate
Step 1 of 2: mannose-6-phosphate isomerase (EC 5.3.1.8). Genes: AB205_0150600 (A0A2G9RZW1)
  D-mannose 6-phosphate = D-fructose 6-phosphate [RHEA:12356]

Not placed at a step:
Other members. Genes: AB205_0013360 (A0A2G9Q9D7), AB205_0150600 (A0A2G9RZV5)
